Coenzyme metabolism > coenzyme A metabolism > pantothenate biosynthesis
Solanum tuberosum, MapMan bin assignment (Mercator4 v7, UniTato)

Identifier: 7.4.1
Parent bin: Coenzyme metabolism > coenzyme A metabolism
Child terms with annotated genes: Coenzyme metabolism > coenzyme A metabolism > pantothenate biosynthesis > ketopantoate hydroxymethyltransferase *(PanB) (2); 7 > 4 > 1 > 2 (1)

Coenzyme metabolism > coenzyme A metabolism > pantothenate biosynthesis > ketopantoate hydroxymethyltransferase *(PanB) (2):
Soltu.DM.09G006800, Soltu.DM.11G024370

7 > 4 > 1 > 2 (1):
Soltu.DM.09G018190
